Organism: Oryza sativa Indica Group

Inferred computationally, by protein orthology, from the curated rice pathway; names of forms and residue numbers follow that pathway's proteins.

Steps in order:

Step 1: Folatepolyglutamate(n)
Equation: a folylpolyglutamate(n+1) -> L-Glu + a folylpolyglutamate(n)
Compartment: cytosol
Enzyme or catalyst: BGIOSGA017721, gamma-glutamyl-peptidase activity (EC 3.4.19.9)
Where:
  L-Glu = L-glutamate(1-)
Followed by: step 2

Step 2: a folylpolyglutamate(n)+L-glutamate+ATP->a folylpolyglutamate(n+1)+phosphate+ADP
Equation: a folylpolyglutamate(n) + L-Glu + ATP -> a folylpolyglutamate(n+1) + Pi + ADP
Compartment: cytosol
Enzyme or catalyst: Tetrahydrofolate synthase., tetrahydrofolylpolyglutamate synthase activity (EC 6.3.2.17)
Where:
  Tetrahydrofolate synthase. = any of BGIOSGA031600, BGIOSGA011593
Followed by: step 1

Members (3): BGIOSGA011593, BGIOSGA017721, BGIOSGA031600

These steps make up the pathway: Folate polyglutamylation II
Plant Reactome R-OSI-1119484; GO: tetrahydrofolylpolyglutamate biosynthetic process (GO:0046901)

Part of: Cofactor biosyntheses